Organism: Bradyrhizobium archetypum. Proteins placed by automatic annotation (unreviewed entries).

Member: 6-carboxytetrahydropterin synthase (EC 4.1.2.50). Genes: HCN50_32325 (A0A7Y4HAW0), HCN50_28360 (A0A7Y4M519)
  7,8-dihydroneopterin 3'-triphosphate + H2O = 6-carboxy-5,6,7,8-tetrahydropterin + triphosphate + acetaldehyde + 2 H(+) [RHEA:27966]
Member: 7-carboxy-7-deazaguanine synthase (EC 4.3.99.3). Genes: queE (HCN50_32330, A0A7Y4HBS3)
  6-carboxy-5,6,7,8-tetrahydropterin + H(+) = 7-carboxy-7-carbaguanine + NH4(+) [RHEA:27974]
Member: 7-cyano-7-deazaguanine synthase (EC 6.3.4.20). Genes: queC (HCN50_16660, A0A7Y4H5P0)
  7-carboxy-7-carbaguanine + NH4(+) + 2 ATP = 7-cyano-7-carbaguanine + 2 AMP + 2 diphosphate + 2 H(+) [RHEA:27982]

Pathway: 7-cyano-7-deazaguanine biosynthesis (purine metabolism) in Bradyrhizobium archetypum.
